MapMan bin: Protein homeostasis > proteolysis > metallopeptidase activities > M48 families > zinc metalloprotease (PGM48)
Species: Oropetium thomaeum
Database: MapMan bin assignment (PLAZA 5.0)
Identifier: 19.4.5.5.1
Parent bin: Protein homeostasis > proteolysis > metallopeptidase activities > M48 families

Genes assigned to this bin (1):
- Ot_Chr3_g09796
